A KEGG organism pathway
Organism: Geoglobus acetivorans (Prokaryotes > Archaea > Methanobacteriota > Geoglobus)
Genes are placed on KEGG's reference pathway by orthology. The organism may not use every step.

Genes
- GACE_2244: Preprotein translocase secY subunit [K03076]
- GACE_0322: Signal recognition particle, subunit Ffh SRP54 [K03106; EC 3.6.5.4]
- GACE_1562: Signal recognition particle receptor protein FtsY (alpha subunit) [K03110]
- GACE_0219: Preprotein translocase subunit SecE [K07342]
- GACE_0301: signal recognition particle, subunit SRP19 [K03105]
- GACE_0693: Twin-arginine translocation protein TatA [K03116]
- GACE_0694: putative sec-independent protein translocase protein TatB [K03117]
- GACE_1780: Twin-arginine translocation protein TatC [K03118]
- GACE_2179: Twin-arginine translocation protein TatC [K03118]
- GACE_1850: hypothetical protein [K13280; EC 3.4.21.89]
- GACE_1517: signal peptidase [K13280; EC 3.4.21.89]
- GACE_0740: Signal peptidase I [K13280; EC 3.4.21.89]
- GACE_0367: Signal peptidase I [K13280; EC 3.4.21.89]
- GACE_2196: Signal peptidase [K13280; EC 3.4.21.89]

This pathway is Protein export - Geoglobus acetivorans.
KEGG pathway gac03060
Class: Genetic Information Processing > Folding, sorting and degradation

The protein export is the active transport of proteins from the cytoplasm to the exterior of the cell, or to the periplasmic compartment in Gram-negative bacteria. The sec dependent pathway is the general protein export system that transports newly synthesized proteins into or across the cell membrane. The translocation channel is formed from a conserved trimeric membrane protein complex, called the Sec61/SecY complex. The twin-arginine translocation (Tat) pathway is another protein transport system that transports folded proteins in bacteria, archaea, and chloroplasts. Many Tat systems comprise three functionally different membrane proteins, TatA, TatB, and TatC, but TatA and TatE seem to have overlapping functions, with TatA having by far the more important role.
